Target: Nrn1
Organism: Rattus norvegicus (translated from human by orthology)
Identifier: O08957
Protein name: Neuritin

Regulation collected from pathway and interaction resources:
A0A0G2JSI8 regulates transcription of Nrn1 [HTRIdb; PMID 20610535]
Creb1 (Cyclic AMP-responsive element-binding protein 1) induces transcription of Nrn1 [ExTRI, NTNU.Curated; PMID 14664806]
Epas1 regulates transcription of Nrn1 [PAZAR; PMID 20061373]